Organism: Sus scrofa
Source: Rat Genome Database Pathway Ontology annotations
Evidence codes: ISO sequence orthology

Genes annotated directly: ISO from SMPDB (19):
AHCY, AMD1, BHMT, CBS, CHDH, CTH, DNMT1, IL4I1, MARS1, MAT2A, MAT2B, MSRB2, MSRB3, MTAP, MTFMT, MTHFR, MTR, SHMT1, SRM

Pathway: homocystinuria pathway
An autosomal recessive condition downstream of homocysteine and involving alterations in the transsulfuration pathway. Usually, it is due to defects in the first enzyme of the transsulfuration pathway, cystathione beta synthase.
Identifier: PW:0001841
Synonyms: CBS deficiency pathway; cystathionine synthase deficiency pathway; homocystinuria disease pathway
Parent terms: is a hyperhomocysteinemia pathway
Child terms with annotated genes: methylenetetrahydrofolate reductase deficiency pathway (19)
